Klebsiella sp. WP3-S18-ESBL-05
==============================

Carbohydrate-active enzymes of this genome, by CAZy family (locus or protein name [GenBank protein]).
Taxonomy ID: 2675711
Lineage: cellular organisms; Bacteria; Pseudomonadati; Pseudomonadota; Gammaproteobacteria; Enterobacterales; Enterobacteriaceae; Klebsiella; unclassified Klebsiella
Glycoside Hydrolases (GH) in 79 proteins; GlycosylTransferases (GT) in 45 proteins; Polysaccharide Lyases (PL) in 8 proteins; Carbohydrate Esterases (CE) in 8 proteins; Carbohydrate-Binding Modules (CBM) in 9 proteins

GH1
  WP3S18E05_21940 [BBR20714.1]
  WP3S18E05_13300 [BBR19850.1]
  WP3S18E05_17090 [BBR20229.1]
  WP3S18E05_09470 [BBR19467.1]
  WP3S18E05_08740 [BBR19394.1]
  WP3S18E05_00750 (BglA) [BBR18595.1]
  WP3S18E05_32420 [BBR21762.1]
  WP3S18E05_11050 [BBR19625.1]
GH2
  WP3S18E05_20620 (LacZ) [BBR20582.1]
GH3
  WP3S18E05_27030 [BBR21223.1]
  WP3S18E05_24970 [BBR21017.1]
  WP3S18E05_17180 [BBR20238.1]
  WP3S18E05_28220 [BBR21342.1]
  WP3S18E05_21320 (NagZ) [BBR20652.1]
GH4
  WP3S18E05_28310 [BBR21351.1]
  WP3S18E05_40340 [BBR22554.1]
  WP3S18E05_12980 [BBR19818.1]
  WP3S18E05_00160 [BBR18536.1]
  WP3S18E05_43440 [BBR22864.1]
  WP3S18E05_32940 [BBR21814.1]
  WP3S18E05_27290 [BBR21249.1]
GH5
  WP3S18E05_31980 [BBR21718.1]
GH5+CBM35
  WP3S18E05_00760 [BBR18596.1]
GH8
  WP3S18E05_02660 (BcsZ) [BBR18786.1]
GH13
  WP3S18E05_02170 [BBR18737.1]
  WP3S18E05_25140 [BBR21034.1]
  WP3S18E05_42210 [BBR22741.1]
GH18
  WP3S18E05_27600 [BBR21280.1]
GH23
  WP3S18E05_12610 (MltF) [BBR19781.1]
  WP3S18E05_16290 [BBR20149.1]
  WP3S18E05_08210 (MltC) [BBR19341.1]
  WP3S18E05_20360 (EmtA) [BBR20556.1]
  WP3S18E05_40710 (SlT) [BBR22591.1]
  WP3S18E05_37600 [BBR22280.1]
  WP3S18E05_25720 [BBR21092.1]
  WP3S18E05_44000 [BBR22920.1]
GH23+CBM50+CBM50
  WP3S18E05_38510 (MltD) [BBR22371.1]
GH24
  WP3S18E05_37940 [BBR22314.1]
  WP3S18E05_16050 [BBR20125.1]
  WP3S18E05_02780 [BBR18798.1]
  WP3S18E05_46410 [BBR23161.1]
  WP3S18E05_23470 [BBR20867.1]
GH28
  WP3S18E05_41330 [BBR22653.1]
  WP3S18E05_17200 [BBR20240.1]
  WP3S18E05_16500 (PehX) [BBR20170.1]
GH31
  WP3S18E05_32370 [BBR21757.1]
  WP3S18E05_01440 [BBR18664.1]
GH32
  WP3S18E05_46060 [BBR23126.1]
  WP3S18E05_37060 [BBR22226.1]
GH36
  WP3S18E05_05850 [BBR19105.1]
GH38
  WP3S18E05_08510 [BBR19371.1]
  WP3S18E05_33290 [BBR21849.1]
  WP3S18E05_43880 [BBR22908.1]
  WP3S18E05_32060 [BBR21726.1]
GH43
  WP3S18E05_39520 [BBR22472.1]
GH73
  WP3S18E05_28580 [BBR21378.1]
GH77
  WP3S18E05_03570 (MalQ) [BBR18877.1]
GH88
  WP3S18E05_16810 [BBR20201.1]
  WP3S18E05_07180 [BBR19238.1]
GH102
  WP3S18E05_09910 (MltA) [BBR19511.1]
GH103
  WP3S18E05_11160 [BBR19636.1]
GH105
  WP3S18E05_41530 [BBR22673.1]
  WP3S18E05_19350 [BBR20455.1]
  WP3S18E05_41340 [BBR22654.1]
GH108
  WP3S18E05_29650 (LyS) [BBR21485.1]
GH127
  WP3S18E05_14520 [BBR19972.1]
GH154
  WP3S18E05_07160 [BBR19236.1]
  WP3S18E05_16830 [BBR20203.1]
GH186
  WP3S18E05_28860 (MdoG) [BBR21406.1]
  WP3S18E05_24480 (MdoD) [BBR20968.1]
GHnc
  WP3S18E05_02180 [BBR18738.1]
  WP3S18E05_P11820 [BBR23465.1]
  WP3S18E05_P21070 [BBR23772.1]
GT2
  WP3S18E05_17730 (WcaA) [BBR20293.1]
  WP3S18E05_02630 [BBR18783.1]
  WP3S18E05_30200 [BBR21540.1]
  WP3S18E05_19810 [BBR20501.1]
  WP3S18E05_P20510 [BBR23716.1]
  WP3S18E05_28850 (MdoH) [BBR21405.1]
  WP3S18E05_15260 [BBR20046.1]
  WP3S18E05_01910 [BBR18711.1]
  WP3S18E05_03000 (ArnC) [BBR18820.1]
  WP3S18E05_17770 (WcaE) [BBR20297.1]
GT2+GT25
  WP3S18E05_00990 [BBR18619.1]
GT4
  WP3S18E05_01810 (WaaG) [BBR18701.1]
  WP3S18E05_17990 (WbpY) [BBR20319.1]
  WP3S18E05_17820 (WcaI) [BBR20302.1]
  WP3S18E05_17880 (WcaL) [BBR20308.1]
  WP3S18E05_40790 [BBR22599.1]
  WP3S18E05_17750 [BBR20295.1]
  WP3S18E05_18000 (WbpZ) [BBR20320.1]
  WP3S18E05_18030 [BBR20323.1]
GT4+GT4
  WP3S18E05_17960 [BBR20316.1]
GT5
  WP3S18E05_P13620 (GlgA) (fragment) [BBR23645.1]
  WP3S18E05_03480 (GlgA) [BBR18868.1]
GT8
  WP3S18E05_01830 (WaaO) [BBR18703.1]
GT9
  WP3S18E05_01870 [BBR18707.1]
  WP3S18E05_01860 (RfaC) [BBR18706.1]
  WP3S18E05_01800 (WaaQ) [BBR18700.1]
GT19
  WP3S18E05_38740 (LpxB) [BBR22394.1]
GT26
  WP3S18E05_45340 (WecG) [BBR23054.1]
GT28
  WP3S18E05_39820 (MurG) [BBR22502.1]
GT30
  WP3S18E05_01790 [BBR18699.1]
GT35
  WP3S18E05_03560 (MalP) [BBR18876.1]
  WP3S18E05_P13630 [BBR23646.1]
  WP3S18E05_03490 (GlgP) [BBR18869.1]
GT51
  WP3S18E05_13010 [BBR19821.1]
  WP3S18E05_03770 [BBR18897.1]
  WP3S18E05_05190 (MtgA) [BBR19039.1]
  WP3S18E05_39100 (MrcB) [BBR22430.1]
GT56
  WP3S18E05_45360 (WecF) [BBR23056.1]
GT73
  WP3S18E05_01840 (RfaZ) [BBR18704.1]
  WP3S18E05_24540 [BBR20974.1]
GT83
  WP3S18E05_03030 (ArnT) [BBR18823.1]
GT107+GT107
  WP3S18E05_40750 (KpsC) [BBR22595.1]
GT119
  WP3S18E05_39830 (FtsW) [BBR22503.1]
  WP3S18E05_34010 [BBR21921.1]
PL9
  WP3S18E05_47430 [BBR23263.1]
PL17
  WP3S18E05_29960 (fragment) [BBR21516.1]
  WP3S18E05_20040 [BBR20524.1]
PL22
  WP3S18E05_09300 [BBR19450.1]
  WP3S18E05_09340 (OgL) [BBR19454.1]
PL38
  WP3S18E05_20050 [BBR20525.1]
  WP3S18E05_20100 [BBR20530.1]
PL42
  WP3S18E05_00240 [BBR18544.1]
CE4+GH153
  WP3S18E05_19820 (PgaB) [BBR20502.1]
  WP3S18E05_P20500 (PgaB) [BBR23715.1]
CE8
  WP3S18E05_22340 [BBR20754.1]
  WP3S18E05_32900 [BBR21810.1]
CE9
  WP3S18E05_33690 (NagA) [BBR21889.1]
  WP3S18E05_13960 [BBR19916.1]
  WP3S18E05_05900 (AgaA) [BBR19110.1]
CE11
  WP3S18E05_39760 (LpxC) [BBR22496.1]
CBM34+GH13
  WP3S18E05_36010 [BBR22121.1]
CBM48+GH13
  WP3S18E05_03450 (GlgB) [BBR18865.1]
  WP3S18E05_03460 (GlgX) [BBR18866.1]
  WP3S18E05_P13600 (GlgB) [BBR23643.1]
CBM50
  WP3S18E05_08920 [BBR19412.1]
  WP3S18E05_19550 [BBR20475.1]
  WP3S18E05_10410 (NlpD) [BBR19561.1]